Organism: Terribacillus aidingensis. Proteins placed by automatic annotation (unreviewed entries).

Sub-pathway: ppGpp from GTP
Step 1 of 2: GTP diphosphokinase (EC 2.7.6.5). Genes: SAMN05421503_1990 (A0A285NQL9)
  GTP + ATP = guanosine 3'-diphosphate 5'-triphosphate + AMP [RHEA:22088]

Not placed at a step:
Other members. Genes: SAMN05421503_2304 (A0A285NYJ7)

Pathway: ppGpp biosynthesis (purine metabolism) in Terribacillus aidingensis.
